A KEGG organism pathway
Organism: Serratia sarumanii (Prokaryotes > Bacteria > Enterobacteria > Serratia)
Derived from the reference map by orthology, which does not show that the pathway is active here.
Only part of this genome's gene assignments is listed here.

## Reactions
7-Methyl-3-oxo-6-octenoyl-CoA => 5-Methylhex-4-enoyl-CoA. 7-Methyl-3-oxo-6-octenoyl-CoA + CoA <=> 5-Methylhex-4-enoyl-CoA + Acetyl-CoA (R08091, EC 2.3.1.16). Catalysed by acetyl-CoA acyltransferase: fadA (SSARUM_000217), fadI (SSARUM_003353).
(2E)-5-Methylhexa-2,4-dienoyl-CoA => 3-Hydroxy-5-methylhex-4-enoyl-CoA. (2E)-5-Methylhexa-2,4-dienoyl-CoA + H2O <=> 3-Hydroxy-5-methylhex-4-enoyl-CoA (R08093, EC 4.2.1.17). Catalysed by enoyl-CoA hydratase: SSARUM_002992; 3-hydroxyacyl-CoA dehydrogenase / enoyl-CoA hydratase / 3-hydroxybutyryl-CoA epimerase: fadJ (SSARUM_003352); 3-hydroxyacyl-CoA dehydrogenase / enoyl-CoA hydratase / 3-hydroxybutyryl-CoA epimerase / enoyl-CoA isomerase: fadB (SSARUM_000218).
3-Hydroxy-5-methylhex-4-enoyl-CoA => 5-Methyl-3-oxo-4-hexenoyl-CoA. 3-Hydroxy-5-methylhex-4-enoyl-CoA + NAD+ <=> 5-Methyl-3-oxo-4-hexenoyl-CoA + NADH + H+ (R08094, EC 1.1.1.35). Catalysed by 3-hydroxyacyl-CoA dehydrogenase / enoyl-CoA hydratase / 3-hydroxybutyryl-CoA epimerase: fadJ; 3-hydroxyacyl-CoA dehydrogenase / enoyl-CoA hydratase / 3-hydroxybutyryl-CoA epimerase / enoyl-CoA isomerase: fadB.
5-Methyl-3-oxo-4-hexenoyl-CoA => 3-Methylcrotonyl-CoA. 5-Methyl-3-oxo-4-hexenoyl-CoA + CoA <=> 3-Methylcrotonyl-CoA + Acetyl-CoA (R08095, EC 2.3.1.16). Catalysed by acetyl-CoA acyltransferase: fadA, fadI.
cis-2-Methyl-5-isopropylhexa-2,5-dienoyl-CoA => 3-Hydroxy-2,6-dimethyl-5-methylene-heptanoyl-CoA. cis-2-Methyl-5-isopropylhexa-2,5-dienoyl-CoA + H2O <=> 3-Hydroxy-2,6-dimethyl-5-methylene-heptanoyl-CoA (R06411, EC 4.2.1.17). Catalysed by enoyl-CoA hydratase: SSARUM_002992; 3-hydroxyacyl-CoA dehydrogenase / enoyl-CoA hydratase / 3-hydroxybutyryl-CoA epimerase: fadJ; 3-hydroxyacyl-CoA dehydrogenase / enoyl-CoA hydratase / 3-hydroxybutyryl-CoA epimerase / enoyl-CoA isomerase: fadB.
trans-2-Methyl-5-isopropylhexa-2,5-dienoyl-CoA => 3-Hydroxy-2,6-dimethyl-5-methylene-heptanoyl-CoA. trans-2-Methyl-5-isopropylhexa-2,5-dienoyl-CoA + H2O <=> 3-Hydroxy-2,6-dimethyl-5-methylene-heptanoyl-CoA (R06412, EC 4.2.1.17). Catalysed by enoyl-CoA hydratase: SSARUM_002992; 3-hydroxyacyl-CoA dehydrogenase / enoyl-CoA hydratase / 3-hydroxybutyryl-CoA epimerase: fadJ; 3-hydroxyacyl-CoA dehydrogenase / enoyl-CoA hydratase / 3-hydroxybutyryl-CoA epimerase / enoyl-CoA isomerase: fadB.

Name of this pathway: Pinene, camphor and geraniol degradation - Serratia sarumanii
KEGG pathway ssar00907
Class: Metabolism > Metabolism of terpenoids and polyketides
